AGORA2 Pseudomonas aeruginosa PA7: Respiration
Organism: Pseudomonas aeruginosa PA7
32 reactions and 30 genes.
Reactions are grouped by the subsystem they have in other AGORA2 strains.

reaction | equation | compartment | EC | gene rule | PMID
ATPS4pp: ATP synthase (four protons for one ATP), periplasmatic | ADP [cytoplasm] + 4 H+ [periplasm] + phosphate [cytoplasm] -> ATP [cytoplasm] + H2O [cytoplasm] + 3 H+ [cytoplasm] | several | - | - | -
CYO1b: cytochrome-c oxidase (2 protons) | 2 Ferrocytochrome C + 2 H+ + 0.5 O2 -> 2 Ferricytochrome c + H2O | cytoplasm | 1.9.3.1 | PSPA7_RS00865 or PSPA7_RS17960 or PSPA7_RS17980 or PSPA7_RS00870 or PSPA7_RS17975 or PSPA7_RS17955 or PSPA7_RS17950 or PSPA7_RS17970 or PSPA7_RS17965 or PSPA7_RS17945 or PSPA7_RS04570 or PSPA7_RS16305 or PSPA7_RS00880 or WP_041025280.1 | -
CYOO3pp: cytochrome-c oxidase (H+/e- = 2), periplasmatic | 2 Ferrocytochrome C [cytoplasm] + 6 H+ [cytoplasm] + 0.5 O2 [cytoplasm] -> 2 Ferricytochrome c [cytoplasm] + H2O [cytoplasm] + 4 H+ [periplasm] | several | - | - | -
CYTBDpp: cytochrome oxidase bd (ubiquinol-8: 2 protons), periplasmatic | 2 H+ [cytoplasm] + 0.5 O2 [cytoplasm] + Ubiquinol-8 [cytoplasm] -> H2O [cytoplasm] + 2 H+ [periplasm] + Ubiquinone-8 [cytoplasm] | several | - | - | -
FDH2pp: formate dehydrogenase (quinone-8: 2 protons), periplasmatic | Formate [cytoplasm] + 3 H+ [cytoplasm] + Ubiquinone-8 [cytoplasm] -> CO2 [cytoplasm] + 2 H+ [periplasm] + Ubiquinol-8 [cytoplasm] | several | - | - | -
FDMO: FMNH2-dependent monooxygenase | Reduced FMN + Isethionic acid + O2 -> FMN + glycolaldehyde + H2O + H+ + Sulfite | cytoplasm | 1.14.14.5 | WP_012075696.1 or WP_003091910.1 or PSPA7_RS08040 or PSPA7_RS13830 | -
FDMO2: FMNH2-dependent monooxygenase (methanesulfonate) | Reduced FMN + methanesulfonate + O2 -> formaldehyde + FMN + H2O + H+ + Sulfite | cytoplasm | 1.14.14.34, 1.14.14.5, 1.14.14. | PSPA7_RS08040 or WP_012075696.1 or WP_003091910.1 or PSPA7_RS13830 | -
FDMO3: FMNH2-dependent monooxygenase (ethanesulfonate) | ethanesulfonate + Reduced FMN + O2 -> Acetaldehyde + FMN + H2O + H+ + Sulfite | cytoplasm | - | PSPA7_RS08040 or WP_012075696.1 or WP_003091910.1 or PSPA7_RS13830 | -
FDMO4: FMNH2-dependent monooxygenase (butanesulfonate) | butanesulfonate + Reduced FMN + O2 -> Butanal + FMN + H2O + H+ + Sulfite | cytoplasm | 1.14.14.5 | PSPA7_RS08040 or WP_012075696.1 or WP_003091910.1 or PSPA7_RS13830 | -
FDMO5: FMN-dependent monooxygenase (hexanesulfonate) | Reduced FMN + hexanesulfonate + O2 -> FMN + H2O + H+ + hexanal + Sulfite | cytoplasm | - | WP_012075696.1 or WP_003091910.1 or PSPA7_RS08040 or PSPA7_RS13830 | -
FDMO6: FMNH2-dependent monooxygenase (sulfoacetate) | Reduced FMN + O2 + sulfoacetate -> FMN + glyoxylate + H2O + H+ + Sulfite | cytoplasm | - | PSPA7_RS13830 or WP_003091910.1 or WP_012075696.1 or PSPA7_RS08040 | -
FE2DH: Fe2 NAD oxidoreductase | 2 Fe2+ + H+ + NAD+ <-> 2 Fe3+ + NADH | cytoplasm | - | PSPA7_RS21610 | -
FLVRx: flavin reductase (NAD) | H+ + NADH + Riboflavin -> NAD+ + Reduced riboflavin | cytoplasm | 1.5.1.36, 1.5.1.41 | PSPA7_RS16650 | -
FRDOr: ferredoxin oxidoreductase | Reduced ferredoxin + NADP+ <-> Oxidized ferredoxin + H+ + NADPH | cytoplasm | 1.18.1.2 | PSPA7_RS08280 or PSPA7_RS25080 or B7D75_RS23770 [WP_003153069.1] or fpr [WP_003157318.1] | -
HYD1pp: hydrogenase (ubiquinone-8: 2 protons), periplasmatic | Hydrogen [cytoplasm] + 2 H+ [cytoplasm] + Ubiquinone-8 [cytoplasm] -> 2 H+ [periplasm] + Ubiquinol-8 [cytoplasm] | several | - | - | -
NADH5: NADH dehydrogenase (ubiquinone-8 ) | H+ + NADH + Ubiquinone-8 -> NAD+ + Ubiquinol-8 | cytoplasm | 1.6.5.3 | PSPA7_RS24670 or PSPA7_RS18860 | -
NADH6pp: NADH dehydrogenase (ubiquinone-8 & 3.5 protons), periplasmatic | 4.5 H+ [cytoplasm] + NADH [cytoplasm] + Ubiquinone-8 [cytoplasm] -> 3.5 H+ [periplasm] + NAD+ [cytoplasm] + Ubiquinol-8 [cytoplasm] | several | - | - | -
NO3R1pp: Nitrate reductase (Ubiquinol-8), periplasmatic | 2 H+ [cytoplasm] + Nitrate [cytoplasm] + Ubiquinol-8 [cytoplasm] -> H2O [cytoplasm] + 2 H+ [periplasm] + Nitrite [cytoplasm] + Ubiquinone-8 [cytoplasm] | several | - | - | -
NTRIR2x: nitrite Reductase (NADH) | 5 H+ + 3 NADH + Nitrite -> 2 H2O + 3 NAD+ + Ammonium | cytoplasm | 1.7.1.15 | 381754.6.3358_49.peg or 381754.6.3359_52.peg | -
NTRIR2y: Nitrite reductase (NADP) | 5 H+ + 3 NADPH + Nitrite -> 2 H2O + 3 NADP+ + Ammonium | cytoplasm | 1.7.1.4 | 381754.6.3358_49.peg or 381754.6.3359_52.peg | -
NO3rPuqpp: Respiratory nitrate reductase, periplasmic (Ubiquinol), periplasmatic | Nitrate [periplasm] + Ubiquinol-8 [cytoplasm] -> H2O [periplasm] + Nitrite [periplasm] + Ubiquinone-8 [cytoplasm] | several | - | - | -
SNG3PQOR: sn-glycerol 3-phosphate:quinone oxidoreductase | Glycerol 3-phosphate + Chinone <-> Dihydroxyacetone phosphate + Hydroquinone | cytoplasm | - | PSPA7_RS27320 or glpD [WP_033996759.1] | -
CYOmqpp: Cytochrome oxidase, proton pump (Menaquinol), periplasmatic | 4 H+ [cytoplasm] + Menaquinol 8 [cytoplasm] + 0.5 O2 [cytoplasm] -> H2O [cytoplasm] + 4 H+ [periplasm] + Menaquinone 8 [cytoplasm] | several | - | - | -
NADH10: NADH dehydrogenase (menaquinone-8 & 0 protons) | H+ + Menaquinone 8 + NADH -> Menaquinol 8 + NAD+ | cytoplasm | 1.6.5.3 | PSPA7_RS24670 or PSPA7_RS18860 | -
CYTBD2pp: cytochrome oxidase bd (menaquinol-8: 2 protons), periplasmatic | 2 H+ [cytoplasm] + Menaquinol 8 [cytoplasm] + 0.5 O2 [cytoplasm] -> H2O [cytoplasm] + 2 H+ [periplasm] + Menaquinone 8 [cytoplasm] | several | - | - | -
NADH7pp: NADH dehydrogenase (menaquinone-8 & 2 protons), periplasmatic | 3 H+ [cytoplasm] + Menaquinone 8 [cytoplasm] + NADH [cytoplasm] -> 2 H+ [periplasm] + Menaquinol 8 [cytoplasm] + NAD+ [cytoplasm] | several | - | - | -
NO3R2pp: Nitrate reductase (Menaquinol-8), periplasmatic | 2 H+ [cytoplasm] + Menaquinol 8 [cytoplasm] + Nitrate [cytoplasm] -> H2O [cytoplasm] + 2 H+ [periplasm] + Menaquinone 8 [cytoplasm] + Nitrite [cytoplasm] | several | - | - | -
NO3rPmqpp: Respiratory nitrate reductase, periplasmic (Menaquinol), periplasmatic | Menaquinol 8 [cytoplasm] + Nitrate [periplasm] -> H2O [periplasm] + Menaquinone 8 [cytoplasm] + Nitrite [periplasm] | several | - | - | -
TMAOR1: Trimethylamine N-oxide reductase (menaquinol 8) | H+ + Menaquinol 8 + Trimethylamine N-oxide -> H2O + Menaquinone 8 + trimethylamine | cytoplasm | 1.6.6.9 | - | -
NADH8pp: NADH dehydrogenase (demethylmenaquinone-8 & 2.8 protons), periplasmatic | 2-Demethylmenaquinone 8 [cytoplasm] + 3.8 H+ [cytoplasm] + NADH [cytoplasm] -> 2-Demethylmenaquinol 8 [cytoplasm] + 2.8 H+ [periplasm] + NAD+ [cytoplasm] | several | - | - | -
TMAOR2: Trimethylamine N-oxide reductase (demethylmenaquinol 8) | 2-Demethylmenaquinol 8 + H+ + Trimethylamine N-oxide -> 2-Demethylmenaquinone 8 + H2O + trimethylamine | cytoplasm | 1.6.6.9 | - | -
NADH9: NADH dehydrogenase (demethylmenaquinone-8 & 0 protons) | 2-Demethylmenaquinone 8 + H+ + NADH -> 2-Demethylmenaquinol 8 + NAD+ | cytoplasm | 1.6.5.3 | PSPA7_RS24670 or PSPA7_RS18860 | -